Organism: Populus trichocarpa
Source: MapMan bin assignment (PLAZA 5.0)

Component (1):
- LOC7476249 (uncharacterized LOC7476249)

Topoisomerase component (1):
- LOC7462031 (DNA topoisomerase 3-beta)

MapMan bin: Chromatin organisation > post-translational histone modification > histone arginine methylation > TDRD3-TOP3B methyl-arginine reader complex
Identifier: 12.3.4.3
Parent bin: Chromatin organisation > post-translational histone modification > histone arginine methylation
Child terms with annotated genes: Chromatin organisation > post-translational histone modification > histone arginine methylation > TDRD3-TOP3B methyl-arginine reader complex > reader component TDRD3 (1); Chromatin organisation > post-translational histone modification > histone arginine methylation > TDRD3-TOP3B methyl-arginine reader complex > topoisomerase component TOP3b (1)
